Efferocytosis - Dickeya ananatis
KEGG pathway dad04148
Organism: Dickeya ananatis (Prokaryotes > Bacteria > Enterobacteria > Dickeya)
Projected from a reference pathway through KEGG orthologs, so not all of it need apply to this organism.
Only part of this genome's gene assignments is listed here.
Class: Cellular Processes > Transport and catabolism

Genes:
* V6C41_12600: ornithine decarboxylase [K01581; EC 4.1.1.17]
